Organism: Oryza sativa Kitaake
Source: MapMan bin assignment (PLAZA 5.0)

Component RPSa (3):
OsKitaake03g064000, OsKitaake03g209500, OsKitaake07g230000

Component RPS9 (3):
OsKitaake03g043300, OsKitaake11g190100, OsKitaake11g190200

Component RPS10 (3):
OsKitaake04g131700, OsKitaake02g202800, OsKitaake01g482300

Component RPS11 (6):
OsKitaake04g188000, OsKitaake04g259000, OsKitaake04g259100, OsKitaake07g192400, OsKitaake07g192500, OsKitaake08g068000

Component RPS12 (2):
OsKitaake07g034300, OsKitaake07g080700

Component RPS13 (4):
OsKitaake02g286200, OsKitaake07g199300, OsKitaake08g012700, OsKitaake08g012800

Component RPS14 (3):
OsKitaake02g050000, OsKitaake02g196000, OsKitaake04g121300

Component RPS15 (2):
OsKitaake03g376000, OsKitaake07g054900

Component RPS15a (3):
OsKitaake07g069500, OsKitaake02g111500, OsKitaake02g169400

Component RPS16 (2):
OsKitaake11g014800, OsKitaake12g017800

Component RPS17 (2):
OsKitaake03g009100 OsKitaake10g093700

Component RPS2 (2):
OsKitaake03g383600, OsKitaake07g069000

Component RPS18 (2):
OsKitaake03g372600, OsKitaake07g049100

Component RPS19 (2):
OsKitaake03g221200 OsKitaake03g221300

Component RPS20 (3):
OsKitaake03g111700 OsKitaake06g022800 OsKitaake10g037100

Component RPS21 (2):
OsKitaake03g282500, OsKitaake03g174700

Component RPS23 (3):
OsKitaake01g390400, OsKitaake03g392000, OsKitaake01g390300

Component RPS24 (3):
OsKitaake01g308300, OsKitaake02g098000, OsKitaake06g185400

Component RPS25 (3):
OsKitaake09g205700, OsKitaake11g036100, OsKitaake08g249100

Component RPS26 (3):
OsKitaake01g382600, OsKitaake03g389900, OsKitaake05g206100

Component RPS27 (3):
OsKitaake02g169500, OsKitaake04g084000, OsKitaake04g112500

Component RPS27a (2):
OsKitaake01g153300, OsKitaake05g045600

Component RPS3 (2):
OsKitaake03g237700, OsKitaake07g224800

Component RPS28 (2):
OsKitaake10g093500, OsKitaake03g052600

Component RPS29 (3):
OsKitaake03g356000, OsKitaake11g207400, OsKitaake12g141600

Component RPS30 (2):
OsKitaake06g051500, OsKitaake02g372900

Associated component RACK1 (2):
OsKitaake01g283400, OsKitaake05g253900

Component RPS3a (3):
OsKitaake02g127500, OsKitaake03g077100, OsKitaake12g104300

Component RPS4 (3):
OsKitaake01g167200, OsKitaake02g005200, OsKitaake05g136400

Component RPS5 (2):
OsKitaake01g000500, OsKitaake11g133900

Component RPS6 (2):
OsKitaake03g202600, OsKitaake07g234000

Component RPS7 (3):
OsKitaake03g144600, OsKitaake03g144500, OsKitaake05g125000

Component RPS8 (2):
OsKitaake04g086400, OsKitaake02g173400

MapMan bin: Protein biosynthesis > ribosome biogenesis > small ribosomal subunit (SSU) > SSU proteome
Identifier: 17.1.3.1
Parent bin: Protein biosynthesis > ribosome biogenesis > small ribosomal subunit (SSU)
Child terms with annotated genes: Protein biosynthesis > ribosome biogenesis > small ribosomal subunit (SSU) > SSU proteome > component RPSa (3); Protein biosynthesis > ribosome biogenesis > small ribosomal subunit (SSU) > SSU proteome > component RPS9 (3); Protein biosynthesis > ribosome biogenesis > small ribosomal subunit (SSU) > SSU proteome > component RPS10 (3); Protein biosynthesis > ribosome biogenesis > small ribosomal subunit (SSU) > SSU proteome > component RPS11 (6); Protein biosynthesis > ribosome biogenesis > small ribosomal subunit (SSU) > SSU proteome > component RPS12 (2); Protein biosynthesis > ribosome biogenesis > small ribosomal subunit (SSU) > SSU proteome > component RPS13 (4); Protein biosynthesis > ribosome biogenesis > small ribosomal subunit (SSU) > SSU proteome > component RPS14 (3); Protein biosynthesis > ribosome biogenesis > small ribosomal subunit (SSU) > SSU proteome > component RPS15 (2); Protein biosynthesis > ribosome biogenesis > small ribosomal subunit (SSU) > SSU proteome > component RPS15a (3); Protein biosynthesis > ribosome biogenesis > small ribosomal subunit (SSU) > SSU proteome > component RPS16 (2); Protein biosynthesis > ribosome biogenesis > small ribosomal subunit (SSU) > SSU proteome > component RPS17 (2); Protein biosynthesis > ribosome biogenesis > small ribosomal subunit (SSU) > SSU proteome > component RPS2 (2); Protein biosynthesis > ribosome biogenesis > small ribosomal subunit (SSU) > SSU proteome > component RPS18 (2); Protein biosynthesis > ribosome biogenesis > small ribosomal subunit (SSU) > SSU proteome > component RPS19 (2); Protein biosynthesis > ribosome biogenesis > small ribosomal subunit (SSU) > SSU proteome > component RPS20 (3); Protein biosynthesis > ribosome biogenesis > small ribosomal subunit (SSU) > SSU proteome > component RPS21 (2); Protein biosynthesis > ribosome biogenesis > small ribosomal subunit (SSU) > SSU proteome > component RPS23 (3); Protein biosynthesis > ribosome biogenesis > small ribosomal subunit (SSU) > SSU proteome > component RPS24 (3); Protein biosynthesis > ribosome biogenesis > small ribosomal subunit (SSU) > SSU proteome > component RPS25 (3); Protein biosynthesis > ribosome biogenesis > small ribosomal subunit (SSU) > SSU proteome > component RPS26 (3); Protein biosynthesis > ribosome biogenesis > small ribosomal subunit (SSU) > SSU proteome > component RPS27 (3); Protein biosynthesis > ribosome biogenesis > small ribosomal subunit (SSU) > SSU proteome > component RPS27a (2); Protein biosynthesis > ribosome biogenesis > small ribosomal subunit (SSU) > SSU proteome > component RPS3 (2); Protein biosynthesis > ribosome biogenesis > small ribosomal subunit (SSU) > SSU proteome > component RPS28 (2); Protein biosynthesis > ribosome biogenesis > small ribosomal subunit (SSU) > SSU proteome > component RPS29 (3); Protein biosynthesis > ribosome biogenesis > small ribosomal subunit (SSU) > SSU proteome > component RPS30 (2); Protein biosynthesis > ribosome biogenesis > small ribosomal subunit (SSU) > SSU proteome > associated component RACK1 (2); Protein biosynthesis > ribosome biogenesis > small ribosomal subunit (SSU) > SSU proteome > component RPS3a (3); Protein biosynthesis > ribosome biogenesis > small ribosomal subunit (SSU) > SSU proteome > component RPS4 (3); Protein biosynthesis > ribosome biogenesis > small ribosomal subunit (SSU) > SSU proteome > component RPS5 (2); Protein biosynthesis > ribosome biogenesis > small ribosomal subunit (SSU) > SSU proteome > component RPS6 (2); Protein biosynthesis > ribosome biogenesis > small ribosomal subunit (SSU) > SSU proteome > component RPS7 (3); Protein biosynthesis > ribosome biogenesis > small ribosomal subunit (SSU) > SSU proteome > component RPS8 (2)
